# Nicotinate and nicotinamide metabolism - Manduca sexta (tobacco hornworm)
KEGG pathway msex00760
Organism: Manduca sexta (tobacco hornworm) (Eukaryotes > Animals > Insects > Lepidoptera)
The steps and any description are KEGG's general ones. This genome's genes are matched to them by orthology.
Class: Metabolism > Metabolism of cofactors and vitamins

Reactions:
- Nicotinate D-ribonucleotide <=> Deamino-NAD+. ATP + Nicotinate D-ribonucleotide <=> Diphosphate + Deamino-NAD+ (R03005, EC 2.7.7.1, 2.7.7.18). Catalysed by nicotinamide mononucleotide adenylyltransferase: Nmnat (115447085).
- Deamino-NAD+ => NAD+. ATP + Deamino-NAD+ + L-Glutamine + H2O <=> AMP + Diphosphate + NAD+ + L-Glutamate (R00257, EC 6.3.5.1). Catalysed by NAD+ synthase (glutamine-hydrolysing): Nadsyn (115442637).
- Nicotinate D-ribonucleotide <=> Nicotinate. Nicotinate D-ribonucleotide + Diphosphate + ADP + Orthophosphate <=> Nicotinate + 5-Phospho-alpha-D-ribose 1-diphosphate + ATP + H2O + H+ (R01724, EC 6.3.4.21). Catalysed by nicotinate phosphoribosyltransferase: Naprt (115453816).
- Nicotinate D-ribonucleotide => Nicotinate D-ribonucleoside. Nicotinate D-ribonucleotide + H2O <=> Nicotinate D-ribonucleoside + Orthophosphate (R03346, EC 3.1.3.5). Catalysed by 5'-nucleotidase: 115452802, Nt5b (115444035).
- Nicotinate D-ribonucleoside <=> Nicotinate. Nicotinate D-ribonucleoside + Orthophosphate <=> Nicotinate + alpha-D-Ribose 1-phosphate + H+ (R02295, EC 2.4.2.1). Catalysed by purine-nucleoside phosphorylase: 115449471.
- Nicotinate D-ribonucleoside => Nicotinate D-ribonucleotide. Nicotinate D-ribonucleotide + ADP <=> Nicotinate D-ribonucleoside + ATP (R03347, EC 2.7.1.173). Catalysed by nicotinamide/nicotinate riboside kinase: 115446250.
- NAD+ => Nicotinamide. NAD+ + H2O <=> Nicotinamide + ADP-ribose (R00102, EC 3.2.2.6). Catalysed by NAD(+) hydrolase SARM1: Sarm (115454008).
- Nicotinamide D-ribonucleotide <=> NAD+. ATP + Nicotinamide D-ribonucleotide <=> Diphosphate + NAD+ (R00137, EC 2.7.7.1, 2.7.7.18). Catalysed by nicotinamide mononucleotide adenylyltransferase: Nmnat.
- NAD+ => NADP+. ATP + NAD+ <=> ADP + NADP+ (R00104, EC 2.7.1.23). Catalysed by NAD+ kinase: 119191876, 119192458, Nadk2 (115440266), 115446682.
- NAD+ => Nicotinamide. NAD+ + Histone N6-acetyl-L-lysine + H2O <=> Nicotinamide + Histone-L-lysine + O-Acetyl-ADP-ribose + H+ (R10633, EC 2.3.1.286). Catalysed by NAD-dependent protein deacetylase sirtuin 2: Sirt2 (115454639); NAD-dependent protein deacetylase/lipoamidase sirtuin 4: 119191706, Sirt4 (115450943); NAD-dependent protein deacetylase sirtuin 5: 115446057; NAD-dependent protein deacetylase sirtuin 6: Sirt6 (115451175); NAD-dependent protein deacetylase sirtuin 7: Sirt7 (115451926).
- NAD+ => Nicotinamide. NAD+ + Protein N6-acetyl-L-lysine + H2O <=> Nicotinamide + Protein lysine + O-Acetyl-ADP-ribose + H+ (R10634, EC 2.3.1.286). Catalysed by NAD-dependent protein deacetylase sirtuin 2: Sirt2; NAD-dependent protein deacetylase/lipoamidase sirtuin 4: 119191706, Sirt4; NAD-dependent protein deacetylase sirtuin 5: 115446057; NAD-dependent protein deacetylase sirtuin 6: Sirt6; NAD-dependent protein deacetylase sirtuin 7: Sirt7.
- NAD+ <=> NADP+. NADPH + NAD+ + H+ <=> NADP+ + NADH + H+ (R13176, EC 7.1.1.1). Catalysed by proton-translocating NAD(P)+ transhydrogenase: 115451417.
- Nicotinamide D-ribonucleotide => Nicotinamide-beta-riboside. Nicotinamide D-ribonucleotide + H2O <=> Nicotinamide-beta-riboside + Orthophosphate (R02323, EC 3.1.3.5). Catalysed by 5'-nucleotidase: 115452802, Nt5b.
- Nicotinamide-beta-riboside <=> Nicotinamide. Nicotinamide-beta-riboside + Orthophosphate <=> Nicotinamide + alpha-D-Ribose 1-phosphate (R02294, EC 2.4.2.1). Catalysed by purine-nucleoside phosphorylase: 115449471.
- Nicotinamide-beta-riboside => Nicotinamide D-ribonucleotide. ATP + Nicotinamide-beta-riboside <=> ADP + Nicotinamide D-ribonucleotide (R02324, EC 2.7.1.22). Catalysed by nicotinamide/nicotinate riboside kinase: 115446250.
